Isopentenyl diphosphate biosynthesis via DXP pathway in Streptomyces dangxiongensis

Class: Isoprenoid biosynthesis. Proteins placed by automatic annotation (unreviewed entries).

Sub-pathway: isopentenyl diphosphate from 1-deoxy-D-xylulose 5-phosphate
Step 1 of 6: 1-deoxy-D-xylulose-5-phosphate reductoisomerase (EC 1.1.1.267). Genes: dxr (D9753_09690, A0A3G2JA10)
  2-C-methyl-D-erythritol 4-phosphate + NADP(+) = 1-deoxy-D-xylulose 5-phosphate + NADPH + H(+) [RHEA:13717]
Step 2 of 6: 2-C-methyl-D-erythritol 4-phosphate cytidylyltransferase (EC 2.7.7.60). Genes: ispD (D9753_19360, A0A3G2JEB3), ispD (D9753_23735, A0A3G2JM41)
  2-C-methyl-D-erythritol 4-phosphate + CTP + H(+) = 4-CDP-2-C-methyl-D-erythritol + diphosphate [RHEA:13429]
Step 3 of 6: 4-(cytidine 5'-diphospho)-2-C-methyl-D-erythritol kinase (EC 2.7.1.148). Genes: ispE (D9753_20740, A0A3G2JF92)
  4-CDP-2-C-methyl-D-erythritol + ATP = 4-CDP-2-C-methyl-D-erythritol 2-phosphate + ADP + H(+) [RHEA:18437]
Step 4 of 6: 2-C-methyl-D-erythritol 2,4-cyclodiphosphate synthase (EC 4.6.1.12). Genes: ispF (D9753_19365, A0A3G2JM87)
  4-CDP-2-C-methyl-D-erythritol 2-phosphate = 2-C-methyl-D-erythritol 2,4-cyclic diphosphate + CMP [RHEA:23864]
Step 5 of 6: (E)-4-hydroxy-3-methylbut-2-enyl-diphosphate synthase (flavodoxin) (EC 1.17.7.3). Genes: ispG (D9753_11180, A0A3G2JAQ7), ispG (D9753_09680, A0A3G2JBZ5)
  (2E)-4-hydroxy-3-methylbut-2-enyl diphosphate + oxidized [flavodoxin] + H2O + 2 H(+) = 2-C-methyl-D-erythritol 2,4-cyclic diphosphate + reduced [flavodoxin] [RHEA:43604]
Step 6 of 6: 4-hydroxy-3-methylbut-2-enyl diphosphate reductase (EC 1.17.7.4). Genes: ispH (D9753_12765, A0A3G2JBD9), ispH (D9753_11190, A0A3G2JFB3)
  isopentenyl diphosphate + 2 oxidized [2Fe-2S]-[ferredoxin] + H2O = (2E)-4-hydroxy-3-methylbut-2-enyl diphosphate + 2 reduced [2Fe-2S]-[ferredoxin] + 2 H(+) [RHEA:24488]
  dimethylallyl diphosphate + 2 oxidized [2Fe-2S]-[ferredoxin] + H2O = (2E)-4-hydroxy-3-methylbut-2-enyl diphosphate + 2 reduced [2Fe-2S]-[ferredoxin] + 2 H(+) [RHEA:24825]
